# Glyoxylate and dicarboxylate metabolism - Pseudomonas benzenivorans
KEGG pathway pbez00630
Organism: Pseudomonas benzenivorans (Prokaryotes > Bacteria > other Gammaproteobacteria > Pseudomonas)
Genes are placed on KEGG's reference pathway by orthology. The organism may not use every step.
Only part of this genome's gene assignments is listed here.
Class: Metabolism > Carbohydrate metabolism

## Glyoxylate cycle (module M00012, complete in this genome)
1) Acetyl-CoA + Oxaloacetate <=> Citrate. Citrate + CoA <=> Acetyl-CoA + H2O + Oxaloacetate (R00351, EC 2.3.3.1, 2.3.3.5). Catalysed by citrate synthase: gltA (SBP02_09650); 2-methylcitrate synthase: prpC (SBP02_11295).
2) Citrate <=> cis-Aconitate. Citrate <=> cis-Aconitate + H2O (R01325, EC 4.2.1.3). Catalysed by aconitate hydratase 2 / 2-methylisocitrate dehydratase: acnB (SBP02_11155); aconitate hydratase A / 2-methylisocitrate dehydratase: acnA (SBP02_09560).
3) cis-Aconitate <=> Isocitrate. Isocitrate <=> cis-Aconitate + H2O (R01900, EC 4.2.1.3). Catalysed by aconitate hydratase 2 / 2-methylisocitrate dehydratase: acnB; aconitate hydratase A / 2-methylisocitrate dehydratase: acnA.
4) Isocitrate => Glyoxylate. Reaction R00479.
5) Acetyl-CoA + Glyoxylate <=> (S)-Malate. (S)-Malate + CoA <=> Acetyl-CoA + H2O + Glyoxylate (R00472, EC 2.3.3.9). Catalysed by malate synthase: SBP02_18735.
6) (S)-Malate <=> Oxaloacetate. Reaction R00342.

## Further reactions
  Acetyl-CoA => Acetoacetyl-CoA. 2 Acetyl-CoA <=> CoA + Acetoacetyl-CoA (R00238, EC 2.3.1.9). Catalysed by acetyl-CoA C-acetyltransferase: SBP02_03405, SBP02_10125.
  Glyoxylate + L-Glutamate => 2-Oxoglutarate + Glycine. Glycine + 2-Oxoglutarate <=> Glyoxylate + L-Glutamate (R00372, EC 2.6.1.-). Catalysed by 2-aminoadipate transaminase: SBP02_12305.
  Glyoxylate => Glycine. L-Alanine + Glyoxylate <=> Pyruvate + Glycine (R00369, EC 2.6.1.-). Catalysed by 2-aminoadipate transaminase: SBP02_12305.
  Glycine => L-Serine. 5,10-Methylenetetrahydrofolate + Glycine + H2O <=> Tetrahydrofolate + L-Serine (R00945, EC 2.1.2.1). Catalysed by glycine hydroxymethyltransferase: glyA (SBP02_04345), glyA (SBP02_16925), glyA (SBP02_18860).
  Hydroxypyruvate => D-Glycerate. D-Glycerate + NAD+ <=> Hydroxypyruvate + NADH + H+ (R01388, EC 1.1.1.29). Catalysed by glycerate dehydrogenase: SBP02_04825.
  Glycine => Ammonia. Glycine + Tetrahydrofolate + NAD+ <=> 5,10-Methylenetetrahydrofolate + Ammonia + CO2 + NADH + H+ (R01221, EC 1.4.1.27). Catalysed by glycine cleavage system P protein (glycine dehydrogenase): gcvP (SBP02_01240), gcvP (SBP02_04355); dihydrolipoyl dehydrogenase: lpdA (SBP02_09685); glycine cleavage system T protein (aminomethyltransferase): gcvT (SBP02_01230), gcvT (SBP02_04335); glycine cleavage system H protein: gcvH (SBP02_01235), gcvH (SBP02_04360).
  Glyoxylate => 2-Hydroxy-3-oxopropanoate. 2 Glyoxylate <=> 2-Hydroxy-3-oxopropanoate + CO2 (R00013, EC 4.1.1.47). Catalysed by tartronate-semialdehyde synthase: gcl (SBP02_09160).
  Formate <=> CO2. Formate + NAD+ <=> H+ + CO2 + NADH (R00519, EC 1.17.1.9). Catalysed by formate dehydrogenase major subunit: fdhF (SBP02_01565).
  Glycolate <=> Glyoxylate. Glycolate + NAD+ <=> Glyoxylate + NADH + H+ (R00717, EC 1.1.1.29). Catalysed by glycerate dehydrogenase: SBP02_04825.
  L-Glutamate => L-Glutamine. ATP + L-Glutamate + Ammonia <=> ADP + Orthophosphate + L-Glutamine (R00253, EC 6.3.1.2). Catalysed by glutamine synthetase: SBP02_03550.
  Hydroxypyruvate <=> 2-Hydroxy-3-oxopropanoate (R01394, EC 5.3.1.22). Catalysed by hydroxypyruvate isomerase: SBP02_14560.
  Acetate => Acetyl-CoA. ATP + Acetate + CoA <=> AMP + Diphosphate + Acetyl-CoA (R00235, EC 6.2.1.1). Catalysed by acetyl-CoA synthetase: acs (SBP02_03410), SBP02_10115.
  N-Formylderivatives => Formate. N-Formyl-L-glutamate + H2O <=> Formate + L-Glutamate (R00525, EC 3.5.1.68). Catalysed by N-formylglutamate deformylase: hutG (SBP02_01915).
  N-Formylderivatives => Formate. 10-Formyltetrahydrofolate + H2O <=> Formate + Tetrahydrofolate (R00944, EC 3.5.1.10). Catalysed by formyltetrahydrofolate deformylase: purU (SBP02_04280), purU (SBP02_18835).

## Modules complete in this genome
  Glyoxylate cycle (M00012)
  Glycine cleavage system (M00621)
